One subsystem of Flavobacterium_sp_S1_bc01_testmultiplegenomes (TheMEMOLab/SalmonMicrobialGenomeAtlas_SMGA), a genome-scale metabolic model of Flavobacterium sp. S1: 4 reactions and 6 genes.
The model file names no subsystems; reactions are grouped by the subsystem or pathway that their identifiers have in BiGG, VMH, KEGG or MetaCyc, so a group may be only a fragment of its pathway.

reaction | equation | compartment | EC | gene rule | PMID
carbonate hydro lyase carbon dioxide forming | H+ + Bicarbonate <-> H2O + CO2 | cytosol | 4.2.1.1 | Flavobacterium_sp._S1_bc01__testmultiplegenomes.RAST.CDS.319 or Flavobacterium_sp._S1_bc01__testmultiplegenomes.RAST.CDS.287 | -
NIRBD RXNc | 5 H+ + 3 Nicotinamide adenine dinucleotide - reduced + Nitrite -> 2 H2O + Ammonium + 3 Nicotinamide adenine dinucleotide | cytosol | 1.6.6.-, 1.7.1.15, 1.7.1.4 | Flavobacterium_sp._S1_bc01__testmultiplegenomes.RAST.CDS.183 or (Flavobacterium_sp._S1_bc01__testmultiplegenomes.RAST.CDS.236 and (Flavobacterium_sp._S1_bc01__testmultiplegenomes.RAST.CDS.223 or Flavobacterium_sp._S1_bc01__testmultiplegenomes.RAST.CDS.222)) | -
Nitrite reductase NADPH | 5 H+ + 3 Nicotinamide adenine dinucleotide phosphate - reduced + Nitrite -> 2 H2O + Ammonium + 3 Nicotinamide adenine dinucleotide phosphate | cytosol | 1.7.1.4 | Flavobacterium_sp._S1_bc01__testmultiplegenomes.RAST.CDS.183 or (Flavobacterium_sp._S1_bc01__testmultiplegenomes.RAST.CDS.222 or Flavobacterium_sp._S1_bc01__testmultiplegenomes.RAST.CDS.223) | -
carbamate hydro lyase | 2 H+ + cbmt -> CO2 + Ammonium | cytosol | 3.5.1.110, 4.2.1.104 | unknown gene | -

Genes: Flavobacterium_sp._S1_bc01__testmultiplegenomes.RAST.CDS.319, Flavobacterium_sp._S1_bc01__testmultiplegenomes.RAST.CDS.287, Flavobacterium_sp._S1_bc01__testmultiplegenomes.RAST.CDS.183, Flavobacterium_sp._S1_bc01__testmultiplegenomes.RAST.CDS.236, Flavobacterium_sp._S1_bc01__testmultiplegenomes.RAST.CDS.223, Flavobacterium_sp._S1_bc01__testmultiplegenomes.RAST.CDS.222

Subsystem: Nitrogen metabolism